Pathway: Glutathione metabolism - Zobellella denitrificans
KEGG pathway zdf00480
Organism: Zobellella denitrificans (Prokaryotes > Bacteria > other Gammaproteobacteria > Zobellella)
The steps and any description are KEGG's general ones. This genome's genes are matched to them by orthology.
Class: Metabolism > Metabolism of other amino acids

Glutathione biosynthesis, glutamate => glutathione (module M00118, complete in this genome)
1) L-Glutamate => gamma-L-Glutamyl-L-cysteine. ATP + L-Glutamate + L-Cysteine <=> ADP + Orthophosphate + gamma-L-Glutamyl-L-cysteine (R00894, EC 6.3.2.2). Catalysed by glutamate---cysteine ligase: AN401_02850.
2) gamma-L-Glutamyl-L-cysteine => Glutathione. ATP + gamma-L-Glutamyl-L-cysteine + Glycine <=> ADP + Orthophosphate + Glutathione (R00497, EC 6.3.2.3). Catalysed by glutathione synthase: AN401_05215.

Further reactions
* 5-Oxoproline => L-Glutamate. ATP + 5-Oxoproline + 2 H2O <=> ADP + Orthophosphate + L-Glutamate (R00251, EC 3.5.2.9). Catalysed by 5-oxoprolinase (ATP-hydrolysing) subunit A: AN401_00305; 5-oxoprolinase (ATP-hydrolysing) subunit B: AN401_00300; 5-oxoprolinase (ATP-hydrolysing) subunit C: AN401_00290, AN401_00295.
* NADPH + Glutathione disulfide => NADP+ + Glutathione. 2 Glutathione + NADP+ <=> Glutathione disulfide + NADPH + H+ (R00115, EC 1.8.1.7). Catalysed by glutathione reductase (NADPH): AN401_00470.
* Glutathione => Glutathione disulfide. Hydrogen peroxide + 2 Glutathione <=> Glutathione disulfide + 2 H2O (R00274, EC 1.11.1.9). Catalysed by glutathione peroxidase: AN401_00345.
* Glutathione => Cys-Gly + L-Glutamate. Glutathione + H2O <=> Cys-Gly + L-Glutamate (R00494, EC 3.4.19.13). Catalysed by gamma-glutamyltranspeptidase / glutathione hydrolase: AN401_10830, AN401_11405.
* Cys-Gly => Glycine + L-Cysteine. Cys-Gly + H2O <=> L-Cysteine + Glycine (R00899, EC 3.4.11.1, 3.4.11.2, 3.4.11.23, 3.4.13.-). Catalysed by leucyl aminopeptidase: AN401_16110; aminopeptidase N: pepN (AN401_08990); dipeptidase D: AN401_13740; PepB aminopeptidase: AN401_13110, AN401_13115.
* Glutathione + L-Amino acid => (5-L-Glutamyl)-L-amino acid + Cys-Gly. Glutathione + L-Amino acid <=> Cys-Gly + (5-L-Glutamyl)-L-amino acid (R01262, EC 2.3.2.2). Catalysed by gamma-glutamyltranspeptidase / glutathione hydrolase: AN401_10830, AN401_11405.
* RX + Glutathione => R-S-Glutathione. RX + Glutathione <=> Halide + R-S-Glutathione (R03522, EC 2.5.1.18). Catalysed by glutathione S-transferase: AN401_10550, AN401_11235, AN401_12985, AN401_17390, AN401_17515.
* R-S-Glutathione => R-S-Cysteinylglycine + L-Glutamate. R-S-Glutathione + H2O <=> R-S-Cysteinylglycine + L-Glutamate (R03916, EC 2.3.2.2). Catalysed by gamma-glutamyltranspeptidase / glutathione hydrolase: AN401_10830, AN401_11405.
* R-S-Cysteinylglycine => S-Substituted L-cysteine + Glycine. R-S-Cysteinylglycine + H2O <=> S-Substituted L-cysteine + Glycine (R04951, EC 3.4.11.1, 3.4.11.2, 3.4.11.23, 3.4.13.-). Catalysed by leucyl aminopeptidase: AN401_16110; aminopeptidase N: pepN; dipeptidase D: AN401_13740; PepB aminopeptidase: AN401_13110, AN401_13115.
* Glutathione <=> Cys-Gly + 5-Oxoproline (R11861, EC 4.3.2.7). Catalysed by glutathione-specific gamma-glutamylcyclotransferase: AN401_18270.
* Glutathione => Glutathione disulfide. 2 Glutathione + ROOH <=> Glutathione disulfide + H2O + ROH (R12578, EC 1.11.1.27). Catalysed by glutaredoxin/glutathione-dependent peroxiredoxin: AN401_05230.
* NADP+ => NADPH. Isocitrate + NADP+ <=> 2-Oxoglutarate + CO2 + NADPH + H+ (R00267, EC 1.1.1.42). Catalysed by isocitrate dehydrogenase: AN401_12880, AN401_17080.

Modules complete in this genome
* Glutathione biosynthesis, glutamate => glutathione (M00118)
